MapMan bin: Lipid metabolism > lipid trafficking > peroxisomal fatty acid transporter (PXA1)
Species: Erigeron canadensis
Database: MapMan bin assignment (PLAZA 5.0)
Identifier: 5.8.4
Parent bin: Lipid metabolism > lipid trafficking

Genes assigned to this bin (2):
- ECA233G2957
- ECA233G3468
